Organism: Lotus japonicus
Source: MapMan bin assignment (PLAZA 5.0)

Genes assigned to this bin (1):
- Lj1g0026508

MapMan bin: DNA damage response > DNA repair polymerase activities > DNA polymerase zeta heterodimer > catalytic subunit REV3
Identifier: 14.2.6.1
Parent bin: DNA damage response > DNA repair polymerase activities > DNA polymerase zeta heterodimer
